Organism: Durio zibethinus
Source: MapMan bin assignment (PLAZA 5.0)

Genes assigned to this bin (1):
- Duzib093G1287

MapMan bin: Cell cycle organisation > mitosis and meiosis > meiotic recombination > meiotic crossover > class I interference-sensitive crossover pathway > transverse filament protein of synaptonemal complex (ZYP1/ZIP1)
Identifier: 13.3.5.5.1.3
Parent bin: Cell cycle organisation > mitosis and meiosis > meiotic recombination > meiotic crossover > class I interference-sensitive crossover pathway
